Organism: Rattus norvegicus (translated from human by orthology)

Regulation collected from pathway and interaction resources:
Binding partners, no direction known: Becn1 [SPIKE; PMID 20562859]

Target: A6K7I9
Identifier: A6K7I9